D-Glutamine and D-glutamate metabolism in unclassified Lachnospiraceae (metagenomic species pangenome msp_0433)
Subsystem of Gut microbiome atlas model msp_0433, a genome-scale metabolic model of unclassified Lachnospiraceae (metagenomic species pangenome msp_0433). It holds 3 reactions.
The model file names no subsystems; reactions are grouped by the subsystem or pathway that their identifiers have in BiGG, VMH, KEGG or MetaCyc, so a group may be only a fragment of its pathway.

reaction | equation | compartment | EC | gene rule | PMID
L-Glutamate racemase | L-Glutamate <-> D-Glutamate | cytosol | 5.1.1.3 | - | -
UDP-N-acetylmuramoyl-L-alanine:D-glutamate ligase(ADP-forming) | ATP + D-Glutamate + UDP-N-acetylmuramoyl-L-alanine -> ADP + Phosphate + H+ + UDP-N-acetylmuramoyl-L-alanyl-D-glutamate | cytosol | 6.3.2.9 | - | -
UDP-N-acetylmuramate:L-alanine ligase (ADP-forming) | ATP + L-Alanine + UDP-MurNAc -> ADP + Phosphate + H+ + UDP-N-acetylmuramoyl-L-alanine | cytosol | 6.3.2.8 | - | -